Protein biosynthesis > ribosome biogenesis > rRNA biosynthesis > post-transcriptional rRNA modification > pseudouridylation > H/ACA small nucleolar ribonucleoprotein (snoRNP) rRNA pseudouridylation complex
Secale cereale, MapMan bin assignment (PLAZA 5.0)

Identifier: 17.1.1.2.2.1
Parent bin: Protein biosynthesis > ribosome biogenesis > rRNA biosynthesis > post-transcriptional rRNA modification > pseudouridylation
Child terms with annotated genes: Protein biosynthesis > ribosome biogenesis > rRNA biosynthesis > post-transcriptional rRNA modification > pseudouridylation > H/ACA small nucleolar ribonucleoprotein (snoRNP) rRNA pseudouridylation complex > pseudouridine synthase component Nap57/CBF5 (4); Protein biosynthesis > ribosome biogenesis > rRNA biosynthesis > post-transcriptional rRNA modification > pseudouridylation > H/ACA small nucleolar ribonucleoprotein (snoRNP) rRNA pseudouridylation complex > core component Gar1 (2); Protein biosynthesis > ribosome biogenesis > rRNA biosynthesis > post-transcriptional rRNA modification > pseudouridylation > H/ACA small nucleolar ribonucleoprotein (snoRNP) rRNA pseudouridylation complex > core component Nop10 (1); Protein biosynthesis > ribosome biogenesis > rRNA biosynthesis > post-transcriptional rRNA modification > pseudouridylation > H/ACA small nucleolar ribonucleoprotein (snoRNP) rRNA pseudouridylation complex > non-core component Nhp2/Naf1 (2)

Protein biosynthesis > ribosome biogenesis > rRNA biosynthesis > post-transcriptional rRNA modification > pseudouridylation > H/ACA small nucleolar ribonucleoprotein (snoRNP) rRNA pseudouridylation complex > pseudouridine synthase component Nap57/CBF5 (4):
GWHGASIY007138, GWHGASIY007142, GWHGASIY007143, GWHGASIY042737

Protein biosynthesis > ribosome biogenesis > rRNA biosynthesis > post-transcriptional rRNA modification > pseudouridylation > H/ACA small nucleolar ribonucleoprotein (snoRNP) rRNA pseudouridylation complex > core component Gar1 (2):
GWHGASIY005140, GWHGASIY019594

Protein biosynthesis > ribosome biogenesis > rRNA biosynthesis > post-transcriptional rRNA modification > pseudouridylation > H/ACA small nucleolar ribonucleoprotein (snoRNP) rRNA pseudouridylation complex > core component Nop10 (1):
GWHGASIY032165

Protein biosynthesis > ribosome biogenesis > rRNA biosynthesis > post-transcriptional rRNA modification > pseudouridylation > H/ACA small nucleolar ribonucleoprotein (snoRNP) rRNA pseudouridylation complex > non-core component Nhp2/Naf1 (2):
GWHGASIY004201 GWHGASIY032146
